# Redox homeostasis > ascorbate-based redox regulation > ascorbate metabolism > L-galactose biosynthesis pathway > phosphomannose isomerase (PMI)

Organism: Chenopodium quinoa
Source: MapMan bin assignment (PLAZA 5.0)

Genes assigned to this bin (2):
- LOC110720393 (mannose-6-phosphate isomerase 2-like)
- LOC110728215 (mannose-6-phosphate isomerase 2-like)

Identifier: 10.5.6.1.1
Parent bin: Redox homeostasis > ascorbate-based redox regulation > ascorbate metabolism > L-galactose biosynthesis pathway
